Acetyl-CoA biosynthesis in Gordonia spumicola

Class: Metabolic intermediate biosynthesis. Proteins placed by automatic annotation (unreviewed entries).

Sub-pathway: acetyl-CoA from acetate
Step 1 of 2: acetate kinase (EC 2.7.2.1). Genes: ackA (nbrc107696_19810, A0A7I9V830)
  acetate + ATP = acetyl phosphate + ADP [RHEA:11352]
Step 2 of 2: phosphate acetyltransferase (EC 2.3.1.8). Genes: pta (nbrc107696_19820, A0A7I9V825)
  acetyl-CoA + phosphate = acetyl phosphate + CoA [RHEA:19521]
